One subsystem of Gut microbiome atlas model msp_1478, a genome-scale metabolic model of unclassified Lachnospiraceae (metagenomic species pangenome msp_1478): 5 reactions.
The model file names no subsystems; reactions are grouped by the subsystem or pathway that their identifiers have in BiGG, VMH, KEGG or MetaCyc, so a group may be only a fragment of its pathway.

- CTP + 1,2-diacyl-sn-glycerol 3-phosphate ⇌ PPi + CDP-diacylglycerol in the cytosol. CTP:phosphatidate cytidyltransferase (EC 2.7.7.41), no gene assigned.
- Glycerol-3-phosphate + CDP-diacylglycerol → CMP + Phosphatidylglycerophosphate in the cytosol. CDPdiacylglycerol:sn-glycerol-3-phosphate 3-phosphatidyltransferase (EC 2.7.8.5), no gene assigned.
- 2 Phosphatidylglycerol ⇌ Glycerol + Cardiolipin in the cytosol. cardiolipin synthase (EC 2.7.8.-), no gene assigned.
- NADH + H+ + Glycerone-phosphate → NAD + Glycerol-3-phosphate in the cytosol. sn-Glycerol-3-phosphate:NAD+ 2-oxidoreductase (EC 1.1.1.8, 1.1.1.94, 1.1.1.261), no gene assigned.
- FAD + Glycerol-3-phosphate ⇌ Glycerone-phosphate + FADH2 in the cytosol. sn-Glycerol-3-phosphate:(acceptor) 2-oxidoreductase (EC 1.1.99.5), no gene assigned.

Subsystem: Glycerophospholipid metabolism